Organism: Noviherbaspirillum galbum. Proteins placed by automatic annotation (unreviewed entries).

Sub-pathway: CoA from (R)-pantothenate
Step 1 of 5: pantothenate kinase (EC 2.7.1.33). Genes: coaX (G3574_09855, A0A6B3SKR2)
  (R)-pantothenate + ATP = (R)-4'-phosphopantothenate + ADP + H(+) [RHEA:16373]
Step 3 of 5: phosphopantothenoylcysteine decarboxylase (EC 4.1.1.36); phosphopantothenate--cysteine ligase (CTP) (EC 6.3.2.5). Genes: coaBC (G3574_12965, A0A6B3SUE6)
  N-[(R)-4-phosphopantothenoyl]-L-cysteine + H(+) = (R)-4'-phosphopantetheine + CO2 [RHEA:16793]
  (R)-4'-phosphopantothenate + L-cysteine + CTP = N-[(R)-4-phosphopantothenoyl]-L-cysteine + CMP + diphosphate + H(+) [RHEA:19397]
Step 4 of 5: pantetheine-phosphate adenylyltransferase (EC 2.7.7.3). Genes: coaD (G3574_24860, A0A6B3SUD0)
  (R)-4'-phosphopantetheine + ATP + H(+) = 3'-dephospho-CoA + diphosphate [RHEA:19801]
Step 5 of 5: dephospho-CoA kinase (EC 2.7.1.24). Genes: coaE (G3574_25300, A0A6B3SZ73)
  3'-dephospho-CoA + ATP = ADP + CoA + H(+) [RHEA:18245]

Pathway: coenzyme A biosynthesis (cofactor biosynthesis) in Noviherbaspirillum galbum.
